DUMP biosynthesis in Nakamurella alba

Class: Pyrimidine metabolism. Proteins placed by automatic annotation (unreviewed entries).

Sub-pathway: dUMP from dCTP
Step 1 of 1: dCTP deaminase (dUMP-forming) (EC 3.5.4.30). Genes: dcd (GIS00_18400, A0A7K1FRB8)
  dCTP + 2 H2O = dUMP + NH4(+) + diphosphate [RHEA:19205]
